A KEGG organism pathway
Organism: Pseudomonas synxantha LBUM223 (Prokaryotes > Bacteria > other Gammaproteobacteria > Pseudomonas)
The steps and any description are KEGG's general ones. This genome's genes are matched to them by orthology.

## Reaction sequence 1 (genes listed for only part of it)
(1) Acetyl-CoA => Pyruvate. Reaction R01196 or R10866. No gene is listed for this step.
(2) Pyruvate => Phosphoenolpyruvate. ATP + Pyruvate + H2O <=> AMP + Phosphoenolpyruvate + Orthophosphate (R00199, EC 2.7.9.2). Catalysed by pyruvate, water dikinase: VO64_4920.
(3) Phosphoenolpyruvate => Oxaloacetate. Orthophosphate + Oxaloacetate <=> H2O + Phosphoenolpyruvate + CO2 (R00345, EC 4.1.1.31). Catalysed by phosphoenolpyruvate carboxylase: VO64_4328, VO64_4398.
- Alternative to steps 2-3: Pyruvate => Oxaloacetate. ATP + Pyruvate + HCO3- <=> ADP + Orthophosphate + Oxaloacetate (R00344, EC 6.4.1.1). Catalysed by pyruvate carboxylase subunit A: VO64_2973; pyruvate carboxylase subunit B: VO64_2972.
(4) Oxaloacetate => (S)-Malate. Reaction R00342. No gene is listed for this step.
(5) (S)-Malate <=> Fumarate. (S)-Malate <=> Fumarate + H2O (R01082, EC 4.2.1.2). Catalysed by fumarate hydratase, class I: VO64_1828; fumarate hydratase, class II: VO64_3956, VO64_5225.
(6) Fumarate <=> Succinate. Quinone + Succinate <=> Hydroquinone + Fumarate (R02164, EC 1.3.5.1). Catalysed by succinate dehydrogenase flavoprotein subunit: VO64_1469; succinate dehydrogenase iron-sulfur subunit: VO64_1468; succinate dehydrogenase cytochrome b subunit: VO64_1471; succinate dehydrogenase membrane anchor subunit: VO64_1470.
(7) Succinate => Succinyl-CoA. ATP + Succinate + CoA <=> ADP + Orthophosphate + Succinyl-CoA (R00405, EC 6.2.1.5). Catalysed by succinyl-CoA synthetase alpha subunit: VO64_1463; succinyl-CoA synthetase beta subunit: VO64_1464.
(8) Succinyl-CoA => 2-Oxoglutarate. Reaction R01197. No gene is listed for this step.
(9) 2-Oxoglutarate => Isocitrate. Isocitrate + NADP+ <=> 2-Oxoglutarate + CO2 + NADPH + H+ (R00267, EC 1.1.1.42). Catalysed by isocitrate dehydrogenase: VO64_0898, VO64_0899.
(10) Isocitrate => cis-Aconitate. Isocitrate <=> cis-Aconitate + H2O (R01900, EC 4.2.1.3). Catalysed by aconitate hydratase 2 / 2-methylisocitrate dehydratase: VO64_0600; aconitate hydratase A / 2-methylisocitrate dehydratase: VO64_4683.
(11) cis-Aconitate => Citrate. Citrate <=> cis-Aconitate + H2O (R01325, EC 4.2.1.3). Catalysed by aconitate hydratase 2 / 2-methylisocitrate dehydratase: VO64_0600; aconitate hydratase A / 2-methylisocitrate dehydratase: VO64_4683.
(12) Citrate => (3S)-Citryl-CoA. Reaction R01322. No gene is listed for this step.
(13) (3S)-Citryl-CoA => Oxaloacetate + Acetyl-CoA. Reaction R00354. No gene is listed for this step.

## Further reactions
- Acetyl-CoA => Malonyl-CoA. ATP + Acetyl-CoA + HCO3- <=> ADP + Orthophosphate + Malonyl-CoA (R00742, EC 6.4.1.2). Catalysed by acetyl-CoA carboxylase, biotin carboxylase subunit: VO64_3692; acetyl-CoA carboxylase carboxyl transferase subunit alpha: VO64_4445; acetyl-CoA carboxylase carboxyl transferase subunit beta: VO64_1265; acetyl-CoA carboxylase biotin carboxyl carrier protein: VO64_3693.
- Acetoacetyl-CoA => Acetyl-CoA. 2 Acetyl-CoA <=> CoA + Acetoacetyl-CoA (R00238, EC 2.3.1.9). Catalysed by acetyl-CoA C-acetyltransferase: VO64_0261, VO64_0636, VO64_1507, VO64_3729, VO64_5328, VO64_5579.
- 10-Formyltetrahydrofolate => 5,10-Methenyltetrahydrofolate. 5,10-Methenyltetrahydrofolate + H2O <=> 10-Formyltetrahydrofolate + H+ (R01655, EC 3.5.4.9). Catalysed by methylenetetrahydrofolate dehydrogenase (NADP+) / methenyltetrahydrofolate cyclohydrolase: VO64_1010.
- 5,10-Methenyltetrahydrofolate => 5,10-Methylenetetrahydrofolate. 5,10-Methylenetetrahydrofolate + NADP+ <=> 5,10-Methenyltetrahydrofolate + NADPH (R01220, EC 1.5.1.5). Catalysed by methylenetetrahydrofolate dehydrogenase (NADP+) / methenyltetrahydrofolate cyclohydrolase: VO64_1010.
- 5,10-Methylenetetrahydrofolate => 5-Methyltetrahydrofolate. 5-Methyltetrahydrofolate + NAD+ <=> 5,10-Methylenetetrahydrofolate + NADH + H+ (R07168, EC 1.5.1.54). Catalysed by methylenetetrahydrofolate reductase (NADH): VO64_2605.
- Acetyl-CoA <=> Acetyl phosphate. Acetyl-CoA + Orthophosphate <=> CoA + Acetyl phosphate (R00230, EC 2.3.1.8). Catalysed by phosphate acetyltransferase: VO64_3844.
- Acetate => Acetyl-CoA. ATP + Acetate + CoA <=> AMP + Diphosphate + Acetyl-CoA (R00235, EC 6.2.1.1). Catalysed by acetyl-CoA synthetase: VO64_0259, VO64_1616, VO64_2087.

Name of this pathway: Carbon fixation pathways in prokaryotes - Pseudomonas synxantha LBUM223
KEGG pathway pfb00720
Class: Metabolism > Energy metabolism
